One subsystem of EMBL GEMs Polaribacter dokdonensis DSW 5, a genome-scale metabolic model of Polaribacter dokdonensis DSW 5: 3 reactions and 2 genes.
The model file names no subsystems; reactions are grouped by the subsystem or pathway that their identifiers have in BiGG, VMH, KEGG or MetaCyc, so a group may be only a fragment of its pathway.

1. Fatty acid  CoA ligase  hexadecanoate, EC 6.2.1.3
   ATP + CoA + Hexadecanoate (n-C16:0) -> AMP + Palmitoyl-CoA (n-C16:0CoA) + Diphosphate  (cytosol)
   Genes: WP_053974420.1 or WP_053974421.1

2. Fatty acid  CoA ligase  hexadecenoate
   ATP + CoA + Hexadecenoate (n-C16:1) -> AMP + Hexadecenoyl-CoA (n-C16:1CoA) + Diphosphate  (cytosol)

3. Fatty acid  CoA ligase  octadecenoate
   ATP + CoA + Octadecenoate (n-C18:1) -> AMP + Octadecenoyl-CoA (n-C18:1CoA) + Diphosphate  (cytosol)

Subsystem: Fatty acid activation